Vesicle trafficking > endocytic trafficking > ESCRT-mediated sorting > ESCRT-I complex > auxiliary VPS23-interacting component SH3P2
Solanum lycopersicum, MapMan bin assignment (PLAZA 5.0)

Identifier: 22.4.1.1.4
Parent bin: Vesicle trafficking > endocytic trafficking > ESCRT-mediated sorting > ESCRT-I complex

Genes assigned to this bin (2):
- LOC101244533 (BAR and SH3 domain-containing protein)
- LOC101264340 (SH3 domain-containing protein 2)
